Lipopolysaccharide biosynthesis in Prodigiosinella confusarubida

Class: Bacterial outer membrane biogenesis. Proteins placed by automatic annotation (unreviewed entries).

Member: 3-deoxy-manno-octulosonate-8-phosphatase (EC 3.1.3.45). Genes: Ser39006_000485 (A0A2I5TDU7)
  3-deoxy-alpha-D-manno-2-octulosonate-8-phosphate + H2O = 3-deoxy-alpha-D-manno-oct-2-ulosonate + phosphate [RHEA:11500]
Member: 3-deoxy-8-phosphooctulonate synthase (EC 2.5.1.55). Genes: kdsA (Ser39006_013345, A0A2I5TKD5)
  D-arabinose 5-phosphate + phosphoenolpyruvate + H2O = 3-deoxy-alpha-D-manno-2-octulosonate-8-phosphate + phosphate [RHEA:14053]
Member: UDP-4-amino-4-deoxy-L-arabinose formyltransferase (EC 2.1.2.13); UDP-glucuronic acid oxidase (UDP-4-keto-hexauronic acid decarboxylating) (EC 1.1.1.305). Genes: arnA (Ser39006_002825, A0A2I5T2S2)
  UDP-4-amino-4-deoxy-beta-L-arabinose + (6R)-10-formyltetrahydrofolate = UDP-4-deoxy-4-formamido-beta-L-arabinose + (6S)-5,6,7,8-tetrahydrofolate + H(+) [RHEA:24706]
  UDP-alpha-D-glucuronate + NAD(+) = UDP-beta-L-threo-pentopyranos-4-ulose + CO2 + NADH [RHEA:24702]
Member: UDP-4-amino-4-deoxy-L-arabinose aminotransferase (EC 2.6.1.87). Genes: arnB (Ser39006_002815, A0A2I5T2Q2)
  UDP-4-amino-4-deoxy-beta-L-arabinose + 2-oxoglutarate = UDP-beta-L-threo-pentopyranos-4-ulose + L-glutamate [RHEA:24710]
Member: undecaprenyl-phosphate 4-deoxy-4-formamido-L-arabinose transferase (EC 2.4.2.53). Genes: arnC (Ser39006_002820, A0A2I5TF29)
  UDP-4-deoxy-4-formamido-beta-L-arabinose + di-trans,octa-cis-undecaprenyl phosphate = 4-deoxy-4-formamido-alpha-L-arabinopyranosyl di-trans,octa-cis-undecaprenyl phosphate + UDP [RHEA:27722]
Member: 4-deoxy-4-formamido-L-arabinose-phosphoundecaprenol deformylase (EC 3.5.1.n3). Genes: arnD (Ser39006_002830, A0A2I5TF17)
  4-deoxy-4-formamido-alpha-L-arabinopyranosyl di-trans,octa-cis-undecaprenyl phosphate + H2O = 4-amino-4-deoxy-alpha-L-arabinopyranosyl di-trans,octa-cis-undecaprenyl phosphate + formate [RHEA:27734]
Member: Kdo2-lipid IVA acyltransferase (EC 2.3.1.241). Genes: lpxL (Ser39006_011720, A0A2I5TD44)
  an alpha-Kdo-(2->4)-alpha-Kdo-(2->6)-lipid IVA + a fatty acyl-[ACP] = an alpha-Kdo-(2->4)-alpha-Kdo-(2->6)-(acyl)-lipid IVA + holo-[ACP] [RHEA:69396]
Member: acyl-Kdo2-lipid IVA acyltransferase (EC 2.3.1.243). Genes: msbB (Ser39006_015220, A0A2I5T916)
  an alpha-Kdo-(2->4)-alpha-Kdo-(2->6)-(acyl)-lipid IVA + a fatty acyl-[ACP] = an alpha-Kdo-(2->4)-alpha-Kdo-(2->6)-lipid A + holo-[ACP] [RHEA:69400]
Member: Kdo2-lipid IVA palmitoleoyltransferase (EC 2.3.1.242). Genes: lpxP (Ser39006_021495, A0A2I5TC34)
  an alpha-Kdo-(2->4)-alpha-Kdo-(2->6)-lipid IVA + a fatty acyl-[ACP] = an acyl-alpha-Kdo-(2->4)-alpha-Kdo-(2->6)-lipid IVA + holo-[ACP] [RHEA:74287]
Member: Kdo2-lipid A phosphotransferase (EC 2.7.4.29). Genes: lpxT (Ser39006_016285, A0A2I5TLY1)
  an alpha-Kdo-(2->4)-alpha-Kdo-(2->6)-lipid A + di-trans,octa-cis-undecaprenyl diphosphate = an alpha-D-Kdo-(2->4)-alpha-D-Kdo-(2->6)-lipid A 1-diphosphate + di-trans,octa-cis-undecaprenyl phosphate [RHEA:74291]
Other members. Genes: arnF (Ser39006_002845, A0A2I5T2Q3)
